Fatty acids biosynthesis in Parabacteroides distasonis ATCC 8503

Genome GCF_000012845.1 (Bacteroidota); 9 of 15 orthologous groups present.

- AccB, Biotin carboxyl carrier protein (COG0511): BDI_RS13410 (WP_009276414.1, 641 aa)
- FabD, Malonyl CoA-acyl carrier protein transacylase (COG0331; EC 2.3.1.39): BDI_RS08815 (WP_005858261.1, 293 aa)
- FabH, 3-oxoacyl-[acyl-carrier-protein] synthase III (COG0332; EC 2.3.1.41;EC 2.3.1.180): BDI_RS02815 (WP_011966065.1, 348 aa), BDI_RS07465 (WP_005855976.1, 314 aa), BDI_RS12185 (WP_008779906.1, 334 aa), BDI_RS18150 (WP_012056108.1, 332 aa)
- FabG, 3-oxoacyl-[acyl-carrier-protein] reductase (COG1028; EC 1.1.1.100): BDI_RS00935 (WP_011965922.1, 242 aa), BDI_RS01885 (WP_005855387.1, 270 aa), BDI_RS02810 (WP_011966064.1, 249 aa), BDI_RS02830 (WP_011966068.1, 240 aa), BDI_RS07460 (WP_005855977.1, 248 aa), BDI_RS09210 (WP_011966607.1, 456 aa), BDI_RS10870 (WP_005854308.1, 275 aa), BDI_RS18145 (WP_041525628.1, 254 aa)
- FabA, 3-hydroxymyristoyl/3-hydroxydecanoyl-[acyl carrier protein] dehydratase (COG0764; EC 4.2.1.59): BDI_RS10535 (WP_005864349.1, 461 aa)
- FabI, Enoyl-[acyl-carrier-protein] reductase (COG0623; EC 1.3.1.9): BDI_RS16900 (WP_005859732.1, 285 aa)
- FabB, 3-oxoacyl-[acyl-carrier-protein] synthase (COG0304; EC 2.3.1.41): BDI_RS14130 (WP_008774316.1, 421 aa)
- CaiA, Acyl-CoA dehydrogenase (COG1960; EC 1.3.99.-): BDI_RS02285 (WP_008780918.1, 568 aa)
- AcpP, Acyl carrier protein (COG0236): BDI_RS14125 (WP_005639879.1, 78 aa)
Not found in this genome: AccA (COG0825), AccC (COG0439), AccD (COG0777), PaaJ (COG0183), FadB (COG1250), CaiD (COG1024)
